# Monoamine oxidase (AT01267p, shps, UniProt Q9VCA1)

Organism: Drosophila melanogaster
EC: 1.-.-.-

## Reactions catalysed
Phenylethylamine + Oxygen + Water <=> Phenylacetaldehyde + Ammonia + Hydrogen peroxide